CTP biosynthesis via salvage pathway in Onchocerca volvulus

Class: Pyrimidine metabolism. Proteins placed by automatic annotation (unreviewed entries).

Sub-pathway: CTP from cytidine
Step 1 of 3: uridine/cytidine kinase (EC 2.7.1.48). Genes: WBGene00239727 (A0A2K6VVT2)
  uridine + ATP = UMP + ADP + H(+) [RHEA:16825]
  cytidine + ATP = CMP + ADP + H(+) [RHEA:24674]
